Organism: Eragrostis curvula
Source: MapMan bin assignment (PLAZA 5.0)

Genes assigned to this bin (22):
EJB05_00066, EJB05_03275, EJB05_04751, EJB05_04764, EJB05_05231, EJB05_07934, EJB05_14463, EJB05_14473, EJB05_17982, EJB05_18598, EJB05_20103, EJB05_20544, EJB05_27520, EJB05_31017, EJB05_31027, EJB05_36017, EJB05_37659, EJB05_39818, EJB05_48112, EJB05_48603, EJB05_48622, EJB05_56485

MapMan bin: Phytohormone action > signalling peptides > CRP (cysteine-rich-peptide) category > EPF/EPFL-peptide activity > EPF/EPFL-precursor polypeptide
Identifier: 11.10.2.3.1
Parent bin: Phytohormone action > signalling peptides > CRP (cysteine-rich-peptide) category > EPF/EPFL-peptide activity
